EMBL GEMs Celeribacter ethanolicus NH195, a genome-scale metabolic model of Celeribacter ethanolicus NH195: subsystems with one or two reactions
The model file names no subsystems; reactions are grouped by the subsystem or pathway that their identifiers have in BiGG, VMH, KEGG or MetaCyc, so a group may be only a fragment of its pathway.

Aromatic Acid Breakdown
- H+ [periplasm] + 3 Hydroxyphenylacetic acid [periplasm] → H+ [cytosol] + 3 Hydroxyphenylacetic acid [cytosol]. HPA permease, encoded by WP_066701886.1.
- H+ + Nicotinamide adenine dinucleotide - reduced + O2 + 3 Hydroxyphenylacetic acid → H2O + Nicotinamide adenine dinucleotide + 3-4-Dihydroxyphenylacetate in the cytosol. HPA monooxygenase (EC 1.14.14.9), encoded by WP_066704691.1 and WP_066709556.1.

Benzoate degradation
- Coenzyme A + 3-Oxoadipyl-CoA → Acetyl-CoA + Succinyl-CoA in the cytosol. 3-oxoadipyl-CoA thiolase (EC 2.3.1.174), encoded by WP_066702548.1 or WP_066708516.1.

Urea cycle and metabolism of amino groups
- 4-Aminobutanal + H2O + Nicotinamide adenine dinucleotide phosphate → 4-Aminobutanoate + 2 H+ + Nicotinamide adenine dinucleotide phosphate - reduced in the cytosol. 4-Aminobutyraldehyde:NAD+ oxidoreductase (EC 1.2.1.3), encoded by WP_066702627.1.

Vitamins & Cofactor Biosynthesis
- Acyl carrier protein + H2O → Apoprotein + H+ + Pantetheine 4'-phosphate in the cytosol. [acyl-carrier-protein] phosphodiesterase (EC 3.1.4.14), encoded by WP_066711206.1.

Propanoate metabolism
- ATP + Coenzyme A + Propionate (n-C3:0) → AMP + Propanoyl-CoA + Diphosphate in the cytosol. Acetyl-CoA synthase (propionate) (EC 6.2.1.17), encoded by WP_066708346.1.

Purine metabolism (De novo)
- 5-amino-1-(5-phospho-D-ribosyl)imidazole + ATP + CO2 + H2O → 5-amino-1-(5-phospho-D-ribosyl)imidazole-4-carboxylate + ADP + 2 H+ + Phosphate in the cytosol. Phosphoribosylaminoimidazole carboxylase  ATP dependent, encoded by WP_066710337.1 and WP_066710340.1.

IMP Biosynthesis
- 5-amino-1-(5-phospho-D-ribosyl)imidazole + CO2 ⇌ 5-amino-1-(5-phospho-D-ribosyl)imidazole-4-carboxylate + H+ in the cytosol. Phosphoribosylaminoimidazole carboxylase (EC 4.1.1.21), encoded by WP_066710337.1 and WP_066710340.1.

Stickland Reaction
- 2-Oxoglutarate + D-Alanine ⇌ D-Glutamate + Pyruvate in the cytosol. D-alanine transaminase (EC 2.6.1.21), encoded by WP_066702582.1.

Redox Metabolism
- Formaldehyde + H2O + Nicotinamide adenine dinucleotide → Formate + 2 H+ + Nicotinamide adenine dinucleotide - reduced in the cytosol. Aldehyde dehydrogenase  formaldehyde  NAD (EC 1.2.1.46), encoded by WP_066701915.1 or WP_066704734.1.

Glycine, serine and threonine metabolism
- Betaine aldehyde + H2O + Nicotinamide adenine dinucleotide → Glycine betaine + 2 H+ + Nicotinamide adenine dinucleotide - reduced in the cytosol. Betaine-aldehyde dehydrogenase (EC 1.2.1.8), encoded by WP_066701915.1 or WP_066711224.1.
- Glycine + H+ + Lipoylprotein → CO2 + S Aminomethyldihydrolipoylprotein in the cytosol. Glycine-cleavage complex (EC 1.4.4.2), encoded by WP_066701796.1.

Alternate Carbon and Nitrogen source, Amines and Polyamines Metabolism
- Betaine aldehyde + H2O + Nicotinamide adenine dinucleotide phosphate → Glycine betaine + 2 H+ + Nicotinamide adenine dinucleotide phosphate - reduced in the cytosol. Betaine-aldehyde dehydrogenase (EC 1.2.1.8), encoded by WP_066711224.1.
- H2O + Choline sulfate → Choline + H+ + Sulfate in the cytosol. CHOLINE-SULFATASE-RXN (EC 3.1.6.6), encoded by WP_066709503.1.

Secondary transporters
- 2-Dehydro-3-deoxy-D-gluconate [extracellular space] + H+ [extracellular space] ⇌ 2-Dehydro-3-deoxy-D-gluconate [cytosol] + H+ [cytosol]. 2-dehydro-3-deoxy-D-gluconate transport via proton symport, reversible, no gene assigned.
- H+ [extracellular space] + D-Sorbitol [extracellular space] → H+ [cytosol] + D-Sorbitol [cytosol]. D sorbitol transport in via proton symport, no gene assigned.

Folate biosynthesis
- Dihydroneopterin → Glycolaldehyde + 2 Amino 4 hydroxy 6 hydroxymethyl 7 8 dihydropteridine in the cytosol. Dihydroneopterin aldolase, encoded by WP_066703698.1.
- 4-Aminobenzoate + 2 Amino 4 hydroxy 6 hydroxymethyl 7 8 dihydropteridine → Dihydropteroate + H2O in the cytosol. Dihydropteroate synthase, encoded by WP_066704228.1.

Riboflavin metabolism
- GTP + 3 H2O → Formate + 2 H+ + Diphosphate + 2 5 Diamino 6 hydroxy 4 5 phosphoribosylamino pyrimidine in the cytosol. GTP cyclohydrolase II, encoded by WP_066704621.1 or WP_066705668.1.
- H+ + H2O + 2 5 Diamino 6 hydroxy 4 5 phosphoribosylamino pyrimidine → 5-Amino-6-(5'-phosphoribosylamino)uracil + Ammonium in the cytosol. Diaminohydroxyphosphoribosylaminopyrimidine deaminase, encoded by WP_066705679.1.

Fatty Acid Metabolism
- ATP + 9 Coenzyme A + 8 Flavin adenine dinucleotide oxidized + 8 H2O + 8 Nicotinamide adenine dinucleotide + Octadecanoate (n-C18:0) → 9 Acetyl-CoA + AMP + 8 Flavin adenine dinucleotide reduced + 8 H+ + 8 Nicotinamide adenine dinucleotide - reduced + Diphosphate in the cytosol. Fatty acid oxidation (octadecanoate), no gene assigned.

Methane metabolism
- Formate + Nicotinamide adenine dinucleotide → CO2 + Nicotinamide adenine dinucleotide - reduced in the cytosol. Formate dehydrogenase (EC 1.2.1.2), no gene assigned.

Phosphate and sulfur
- O2 + Flavin mononucleotide reduced + Hexanesulfonate → FMN + H+ + H2O + Sulfite + Hexanal in the cytosol. FMN dependent monooxygenase  hexanesulfonate, no gene assigned.

One carbon pool by folate
- 5,6,7,8-Tetrahydrofolate + S Aminomethyldihydrolipoylprotein → 5,10-Methylenetetrahydrofolate + Ammonium + Dihydrolipolprotein in the cytosol. Glycine cleavage complex (EC 2.1.2.10), encoded by WP_066706065.1 or (WP_066702168.1 and WP_066706065.1).

Membrane Metabolism
- 5 L Glutamyl L alanine → L-Alanine + 5-Oxoproline in the cytosol. GGLUCT2, no gene assigned.

Galactose metabolism
- H2O + Tryptophanyl-beta-D-glucuronide → D-Glucuronate + H+ + L-Tryptophan in the cytosol. Beta-glucuronidase (tryptophanyl), no gene assigned.
- L-Tryptophan + UDP-D-glucuronate ⇌ UDP + Tryptophanyl-beta-D-glucuronide in the cytosol. Glucuronosyltransferase (tryptophanyl), no gene assigned.

Glyoxylate Metabolism
- Glyoxylate + H+ + Nicotinamide adenine dinucleotide - reduced → Glycolate + Nicotinamide adenine dinucleotide in the cytosol. Glycolate dehydrogenase (NAD) (EC 1.1.1.79), encoded by WP_066701828.1.
- Glyoxylate + H+ + Nicotinamide adenine dinucleotide phosphate - reduced → Glycolate + Nicotinamide adenine dinucleotide phosphate in the cytosol. Glycolate dehydrogenase (NADP) (EC 1.1.1.79), encoded by WP_066701828.1.

Calvin cycle/Pentose phosphate pathway
- (R)-S-Lactoylglutathione ⇌ Reduced glutathione + Methylglyoxal in the cytosol. Glyoxalase I; Ni-dependent (EC 4.4.1.5), encoded by WP_066704429.1.

Purine metabolism
- Guanosine + H2O → Guanine + D-Ribose in the cytosol. Gnnuc (EC 3.2.2.8), encoded by WP_066710635.1.

Fatty acid elongation
- Acetyl-CoA + 20 H+ + 7 Malonyl-CoA + 14 Nicotinamide adenine dinucleotide phosphate - reduced → 7 CO2 + 8 Coenzyme A + 6 H2O + Hexadecanoate (n-C16:0) + 14 Nicotinamide adenine dinucleotide phosphate in the cytosol. B-ketoacyl synthetase (palmitate, n-C16:0) (EC 2.3.1.85), encoded by WP_066701647.1 and WP_066709582.1.

Channel-type facilitator
- Potassium [cytosol] + H+ [extracellular space] → H+ [cytosol] + Potassium [extracellular space]. Potassium transport out via proton antiport, encoded by WP_066711159.1 or WP_066711161.1 or WP_066711165.1 or WP_066711167.1.

Starch and sucrose metabolism
- H2O + Maltose → 2 D-Glucose in the cytosol. Alpha glucosidase (EC 3.2.1.20), encoded by WP_066704912.1.

Inositol phosphate metabolism
- D-Glucose 6-phosphate → 1D-myo-Inositol 1-phosphate in the cytosol. Myo Inositol 1 phosphate synthase (EC 5.5.1.4), encoded by WP_066708891.1.

1 2 Propanediol Catabolism
- Coenzyme A + Nicotinamide adenine dinucleotide + Propanal ⇌ H+ + Nicotinamide adenine dinucleotide - reduced + Propanoyl-CoA in the cytosol. Methylmalonate-semialdehyde dehydrogenase (propanol) (EC 1.2.1.87), encoded by WP_066703882.1.

Inositol Metabolism
- Coenzyme A + Malonate semialdehyde + Nicotinamide adenine dinucleotide → Acetyl-CoA + CO2 + Nicotinamide adenine dinucleotide - reduced in the cytosol. Methylmalonate-semialdehyde dehydrogenase (malonic semialdehyde) (EC 1.2.1.27), encoded by WP_066703882.1.

Other
- H+ + Ammonia ⇌ Ammonium in the cytosol. Ammomnium proton dissociation, spontaneous (no gene).

Biomass and maintenance functions
- ATP + H2O → ADP + H+ + Phosphate in the cytosol. Nucleoside-triphosphatase (ATP) (EC 3.6.4.9), encoded by WP_066702646.1 or WP_066703352.1 or WP_066705939.1.
- ATP + H2O → ADP + H+ + Phosphate in the cytosol. ATP maintenance requirement (EC 3.6.1.15, 3.6.1.3, 3.6.1.5), spontaneous (no gene).

Glutathione metabolism
- ATP + 2 H2O + 5-Oxoproline → ADP + L-Glutamate + H+ + Phosphate in the cytosol. 5-Oxoproline amidohydrolase (ATP-hydrolysing) (ir) (EC 3.5.2.9), encoded by WP_066702889.1.

Gluconeogenesis
- H+ + Pyruvate + Lipoamide → CO2 + S-Acetyldihydrolipoamide in the cytosol. Pyruvate dehydrogenase (lipoamide) (EC 1.2.4.1), encoded by WP_066703715.1 or WP_066705891.1.
- Coenzyme A + S-Acetyldihydrolipoamide ⇌ Acetyl-CoA + Dihydrolipoamide in the cytosol. Pyruvate dehydrogenase (dihydrolipoamide) reversible (EC 2.3.1.12), no gene assigned.

Respiration
- ATP + Diphosphate → ADP + Inorganic triphosphate in the cytosol. Polyphosphate kinase, encoded by WP_066704372.1.
- ATP + Phosphate → ADP + Diphosphate in the cytosol. Polyphosphate kinase, encoded by WP_066704372.1.

Vitamin B6 metabolism
- O2 + Pyridoxine → Hydrogen peroxide + Pyridoxal in the cytosol. Pyridoxine oxidase (EC 1.4.3.5), encoded by WP_066706472.1.

Pyridoxine Metabolism
- 2 Hydrogen peroxide + Pyridoxamine → 2 H2O + Ammonium + 0.5 O2 + Pyridoxal in the cytosol. Pyridoxal oxidase (EC 1.4.3.5), no gene assigned.

Cofactor Metabolism
- Isochorismate + Succinic semialdehyde → 2-Succinyl-6-hydroxy-2,4-cyclohexadiene-1-carboxylate + Pyruvate in the cytosol. SHCHCS, no gene assigned.

Glycogen and sucrose metabolism
- D-Fructose 6-phosphate + UDPglucose → H+ + Sucrose 6-phosphate + UDP in the cytosol. Sucrose phosphate synthase (EC 2.4.1.14), encoded by WP_066702160.1.
- H2O + Sucrose 6-phosphate → Phosphate + Sucrose in the cytosol. Sucrose-phosphate phosphatase (EC 3.1.3.24), encoded by WP_066702160.1.

Alanine, aspartate and glutamate metabolism
- Pyruvate + L-Serine ⇌ L-Alanine + Hydroxypyruvate in the cytosol. Serine-pyruvate aminotransferase (EC 2.6.1.51), encoded by WP_066706618.1 or WP_066706851.1.

Oxidoreduction of electron transfer metabolites
- H+ + Nicotinamide adenine dinucleotide phosphate - reduced + Succinyl-CoA ⇌ Coenzyme A + Nicotinamide adenine dinucleotide phosphate + Succinic semialdehyde in the cytosol. Succinyl-coA reductase (NADPH) (EC 1.2.1.76), encoded by WP_066705895.1.

SUCC transport
- ATP [cytosol] + H2O [cytosol] + Succinate [extracellular space] → ADP [cytosol] + H+ [cytosol] + Phosphate [cytosol] + Succinate [cytosol]. Succinate transport via ABC system, encoded by WP_066708871.1.

Cofactor and Prosthetic Group Metabolism
- Hydrogen peroxide + Reduced thioredoxin → 2 H2O + Oxidized thioredoxin in the cytosol. Hydrogen peroxide reductase (thioredoxin) (EC 1.11.1.16), encoded by (WP_066701792.1 and WP_066703730.1) or (WP_066703517.1 and WP_066703730.1).

Tryptophan metabolism
- 2-Oxoglutarate + L-Tryptophan ⇌ L-Glutamate + Indolepyruvate in the cytosol. Tryptophan transaminase (EC 2.6.1.27), encoded by WP_066705394.1 or WP_066706490.1 or WP_066711072.1.

UREA CYCLE
- 2 H+ + H2O + Urea → CO2 + 2 Ammonium in the cytosol. Urease (EC 3.5.1.5), encoded by (WP_066703965.1 and WP_066703976.1 and WP_066703978.1) or (WP_066703944.1 and WP_066703953.1 and WP_066703955.1 and WP_066703965.1 and WP_066703976.1 and WP_066703978.1 and WP_066703983.1).

Transport, ABC system
- ATP [cytosol] + H2O [cytosol] + Urea [periplasm] → ADP [cytosol] + H+ [cytosol] + Phosphate [cytosol] + Urea [cytosol]. Urea transport via ABC system (periplasm), encoded by WP_066702777.1 and WP_066702779.1 and WP_066702782.1 and WP_066702998.1 and WP_066709768.1.